Organism: Luteolibacter luteus G-1-1-1, genome GCF_012913485.1 (Verrucomicrobiota); 1 of 1 orthologous groups of one pathway present.

- Eda, 2-keto-3-deoxy-6-phosphogluconate aldolase (COG0800; EC 4.1.2.14): HHL09_RS15245 (WP_169455485.1, 210 aa)

Pathway or system: Entner-Doudoroff pathway.
